Fructose and mannose metabolism - Prevotella communis
KEGG pathway pcou00051
Organism: Prevotella communis (Prokaryotes > Bacteria > Bacteroidota > Prevotella)
Derived from the reference map by orthology, which does not show that the pathway is active here.
Class: Metabolism > Carbohydrate metabolism

## GDP-Man biosynthesis, Fru-6P => GDP-Man (module M01000, complete in this genome)
1. D-Fructose 6-phosphate <=> D-Mannose 6-phosphate. D-Mannose 6-phosphate <=> D-Fructose 6-phosphate (R00772, EC 5.3.1.8). Catalysed by mannose-6-phosphate isomerase: L6468_11295.
2. D-Mannose 6-phosphate <=> D-Mannose 1-phosphate (R01818, EC 5.4.2.8). Catalysed by phosphomannomutase: glmM (L6468_12815).
3. D-Mannose 1-phosphate => GDP-mannose. GTP + D-Mannose 1-phosphate <=> Diphosphate + GDP-mannose (R00885, EC 2.7.7.13). Catalysed by mannose-1-phosphate guanylyltransferase: L6468_05170, L6468_14520.

## GDP-L-Fuc biosynthesis, GDP-Man => GDP-L-Fuc (module M01016, complete in this genome)
1. GDP-mannose => GDP-4-dehydro-6-deoxy-D-mannose. GDP-mannose <=> GDP-4-dehydro-6-deoxy-D-mannose + H2O (R00888, EC 4.2.1.47). Catalysed by GDPmannose 4,6-dehydratase: gmd (L6468_00725), gmd (L6468_05165).
2. GDP-4-dehydro-6-deoxy-D-mannose => GDP-L-fucose. GDP-L-fucose + NADP+ <=> GDP-4-dehydro-6-deoxy-D-mannose + NADPH + H+ (R05692, EC 1.1.1.271). Catalysed by GDP-L-fucose synthase: L6468_00735, L6468_05160.

## Further reactions
  D-Fructose => D-Fructose 6-phosphate. ATP + D-Fructose <=> ADP + D-Fructose 6-phosphate (R00760, EC 2.7.1.4). Catalysed by fructokinase: L6468_03020, L6468_14070.
  D-Fructose 6-phosphate => D-Fructose 1,6-bisphosphate. ATP + D-Fructose 6-phosphate <=> ADP + D-Fructose 1,6-bisphosphate (R00756, EC 2.7.1.11). Catalysed by 6-phosphofructokinase 1: pfkA (L6468_10180).
  D-Fructose 1,6-bisphosphate => D-Fructose 6-phosphate. D-Fructose 1,6-bisphosphate + H2O <=> D-Fructose 6-phosphate + Orthophosphate (R00762, EC 3.1.3.11). Catalysed by fructose-1,6-bisphosphatase III: L6468_07520.
  D-Fructose 6-phosphate <=> D-Fructose 1,6-bisphosphate. Diphosphate + D-Fructose 6-phosphate <=> Orthophosphate + D-Fructose 1,6-bisphosphate (R00764, EC 2.7.1.90). Catalysed by diphosphate-dependent phosphofructokinase: L6468_06225.
  D-Fructose 1,6-bisphosphate <=> D-Glyceraldehyde 3-phosphate. D-Fructose 1,6-bisphosphate <=> Glycerone phosphate + D-Glyceraldehyde 3-phosphate (R01068, EC 4.1.2.13). Catalysed by fructose-bisphosphate aldolase, class II: L6468_13310.
  D-Fructose 1-phosphate <=> Glycerone phosphate + D-Glyceraldehyde (R02568, EC 4.1.2.13). Catalysed by fructose-bisphosphate aldolase, class II: L6468_13310.
  Fructan => D-Fructose. Fructan(n+1) + H2O <=> D-Fructose + Fructan(n) (R00879, EC 3.2.1.80). Catalysed by fructan beta-fructosidase: L6468_03030.
  L-Rhamnose <=> L-Rhamnulose (R02437, EC 5.3.1.14). Catalysed by L-rhamnose isomerase: L6468_04160.
  L-Rhamnulose => L-Rhamnulose 1-phosphate. ATP + L-Rhamnulose <=> ADP + L-Rhamnulose 1-phosphate (R03014, EC 2.7.1.5). Catalysed by rhamnulokinase: L6468_04165.
  L-Rhamnulose 1-phosphate => (S)-Lactaldehyde + Glycerone phosphate. L-Rhamnulose 1-phosphate <=> Glycerone phosphate + (S)-Lactaldehyde (R02263, EC 4.1.2.19). Catalysed by rhamnulose-1-phosphate aldolase: rhaD (L6468_04140).
  D-Allose 6-phosphate <=> D-Allulose 6-phosphate (R09030, EC 5.3.1.6). Catalysed by ribose 5-phosphate isomerase B: rpiB (L6468_05395).

## Modules complete in this genome
  GDP-L-Fuc biosynthesis, GDP-Man => GDP-L-Fuc (M01016)
  GDP-Man biosynthesis, Fru-6P => GDP-Man (M01000)
